# Protein biosynthesis > ribosome biogenesis > rRNA biosynthesis > post-transcriptional rRNA modification > methylation > rRNA adenosine dimethylase (DIM1B)

Organism: Olea europaea
Source: MapMan bin assignment (PLAZA 5.0)

Genes assigned to this bin (1):
- Oeu024024.1

Identifier: 17.1.1.2.1.2
Parent bin: Protein biosynthesis > ribosome biogenesis > rRNA biosynthesis > post-transcriptional rRNA modification > methylation
